Peptidoglycan biosynthesis in Mycobacterium angelicum

Class: Cell wall biogenesis. Proteins placed by automatic annotation (unreviewed entries).

Member: D-alanine--D-alanine ligase (EC 6.3.2.4). Genes: ddl (BST12_06095, A0A1X0A3Q0)
  2 D-alanine + ATP = D-alanyl-D-alanine + ADP + phosphate + H(+) [RHEA:11224]
Member: UDP-N-acetylmuramate dehydrogenase (EC 1.3.1.98). Genes: murB (BST12_10895, A0A1W9ZW66)
  UDP-N-acetyl-alpha-D-muramate + NADP(+) = UDP-N-acetyl-3-O-(1-carboxyvinyl)-alpha-D-glucosamine + NADPH + H(+) [RHEA:12248]
Member: glutamate racemase (EC 5.1.1.3). Genes: murI (BST12_12560, A0A1W9ZV78)
  L-glutamate = D-glutamate [RHEA:12813]
Member: UDP-N-acetylmuramoyl-L-alanine--D-glutamate ligase (EC 6.3.2.9). Genes: murD (BST12_18670, A0A1W9ZM46)
  UDP-N-acetyl-alpha-D-muramoyl-L-alanine + D-glutamate + ATP = UDP-N-acetyl-alpha-D-muramoyl-L-alanyl-D-glutamate + ADP + phosphate + H(+) [RHEA:16429]
Member: UDP-N-acetylglucosamine 1-carboxyvinyltransferase (EC 2.5.1.7). Genes: murA (BST12_12435, A0A1W9ZUE6)
  phosphoenolpyruvate + UDP-N-acetyl-alpha-D-glucosamine = UDP-N-acetyl-3-O-(1-carboxyvinyl)-alpha-D-glucosamine + phosphate [RHEA:18681]
Member: UDP-N-acetylmuramate--L-alanine ligase (EC 6.3.2.8). Genes: murC (BST12_18655, A0A1W9ZLU3)
  UDP-N-acetyl-alpha-D-muramate + L-alanine + ATP = UDP-N-acetyl-alpha-D-muramoyl-L-alanine + ADP + phosphate + H(+) [RHEA:23372]
Member: UDP-N-acetylmuramoyl-L-alanyl-D-glutamate--2,6-diaminopimelate ligase (EC 6.3.2.13). Genes: murE (BST12_18685, A0A1W9ZMJ2)
  UDP-N-acetyl-alpha-D-muramoyl-L-alanyl-D-glutamate + meso-2,6-diaminopimelate + ATP = UDP-N-acetyl-alpha-D-muramoyl-L-alanyl-gamma-D-glutamyl-meso-2,6-diaminopimelate + ADP + phosphate + H(+) [RHEA:23676]
Member: peptidoglycan glycosyltransferase (EC 2.4.99.28). Genes: BST12_18665 (A0A1W9ZM18)
  [GlcNAc-(1->4)-Mur2Ac(oyl-L-Ala-gamma-D-Glu-L-Lys-D-Ala-D-Ala)](n)-di-trans,octa-cis-undecaprenyl diphosphate + beta-D-GlcNAc-(1->4)-Mur2Ac(oyl-L-Ala-gamma-D-Glu-L-Lys-D-Ala-D-Ala)-di-trans,octa-cis-undecaprenyl diphosphate = [GlcNAc-(1->4)-Mur2Ac(oyl-L-Ala-gamma-D-Glu-L-Lys-D-Ala-D-Ala)](n+1)-di-trans,octa-cis-undecaprenyl diphosphate + di-trans,octa-cis-undecaprenyl diphosphate + H(+) [RHEA:23708]
Member: UDP-N-acetylmuramoyl-tripeptide--D-alanyl-D-alanine ligase (EC 6.3.2.10). Genes: murF (BST12_18680, A0A1W9ZLW4)
  D-alanyl-D-alanine + UDP-N-acetyl-alpha-D-muramoyl-L-alanyl-gamma-D-glutamyl-meso-2,6-diaminopimelate + ATP = UDP-N-acetyl-alpha-D-muramoyl-L-alanyl-gamma-D-glutamyl-meso-2,6-diaminopimeloyl-D-alanyl-D-alanine + ADP + phosphate + H(+) [RHEA:28374]
Member: phospho-N-acetylmuramoyl-pentapeptide-transferase (EC 2.7.8.13). Genes: mraY (BST12_18675, A0A1W9ZM10)
  UDP-N-acetyl-alpha-D-muramoyl-L-alanyl-gamma-D-glutamyl-meso-2,6-diaminopimeloyl-D-alanyl-D-alanine + di-trans,octa-cis-undecaprenyl phosphate = di-trans,octa-cis-undecaprenyl diphospho-N-acetyl-alpha-D-muramoyl-L-alanyl-D-glutamyl-meso-2,6-diaminopimeloyl-D-alanyl-D-alanine + UMP [RHEA:28386]
Member: undecaprenyldiphospho-muramoylpentapeptide beta-N-acetylglucosaminyltransferase (EC 2.4.1.227). Genes: murG (BST12_18660, A0A1W9ZMK2)
  di-trans,octa-cis-undecaprenyl diphospho-N-acetyl-alpha-D-muramoyl-L-alanyl-D-glutamyl-meso-2,6-diaminopimeloyl-D-alanyl-D-alanine + UDP-N-acetyl-alpha-D-glucosamine = di-trans,octa-cis-undecaprenyl diphospho-[N-acetyl-alpha-D-glucosaminyl-(1->4)]-N-acetyl-alpha-D-muramoyl-L-alanyl-D-glutamyl-meso-2,6-diaminopimeloyl-D-alanyl-D-alanine + UDP + H(+) [RHEA:31227]
Member: lipid II isoglutaminyl synthase (glutamine-hydrolyzing) (EC 6.3.5.13); glutaminase (EC 3.5.1.2). Genes: gatD (BST12_24090, A0A1W9ZED4)
  beta-D-GlcNAc-(1->4)-Mur2Ac(oyl-L-Ala-gamma-D-Glu-L-Lys-D-Ala-D-Ala)-di-trans,octa-cis-undecaprenyl diphosphate + L-glutamine + ATP + H2O = beta-D-GlcNAc-(1->4)-Mur2Ac(oyl-L-Ala-D-isoglutaminyl-L-Lys-D-Ala-D-Ala)-di-trans,octa-cis-undecaprenyl diphosphate + L-glutamate + ADP + phosphate + H(+) [RHEA:57928]
  L-glutamine + H2O = L-glutamate + NH4(+) [RHEA:15889]
Member: lipid II isoglutaminyl synthase (glutamine-hydrolyzing) (EC 6.3.5.13). Genes: murT (BST12_24095, A0A1W9ZEW0)
  beta-D-GlcNAc-(1->4)-Mur2Ac(oyl-L-Ala-gamma-D-Glu-L-Lys-D-Ala-D-Ala)-di-trans,octa-cis-undecaprenyl diphosphate + L-glutamine + ATP + H2O = beta-D-GlcNAc-(1->4)-Mur2Ac(oyl-L-Ala-D-isoglutaminyl-L-Lys-D-Ala-D-Ala)-di-trans,octa-cis-undecaprenyl diphosphate + L-glutamate + ADP + phosphate + H(+) [RHEA:57928]
  beta-D-GlcNAc-(1->4)-Mur2Ac(oyl-L-Ala-gamma-D-O-P-Glu-L-Lys-D-Ala-D-Ala)-di-trans,octa-cis-undecaprenyl diphosphate + NH4(+) = beta-D-GlcNAc-(1->4)-Mur2Ac(oyl-L-Ala-D-isoglutaminyl-L-Lys-D-Ala-D-Ala)-di-trans,octa-cis-undecaprenyl diphosphate + phosphate + H(+) [RHEA:57932]
  beta-D-GlcNAc-(1->4)-Mur2Ac(oyl-L-Ala-gamma-D-Glu-L-Lys-D-Ala-D-Ala)-di-trans,octa-cis-undecaprenyl diphosphate + ATP = beta-D-GlcNAc-(1->4)-Mur2Ac(oyl-L-Ala-gamma-D-O-P-Glu-L-Lys-D-Ala-D-Ala)-di-trans,octa-cis-undecaprenyl diphosphate + ADP [RHEA:59488]
Other members. Genes: BST12_22160 (A0A1W9ZH28), BST12_13710 (A0A1W9ZTJ1), BST12_12045 (A0A1W9ZUY8), BST12_10890 (A0A1W9ZVY0), BST12_08935 (A0A1W9ZY47), BST12_08855 (A0A1W9ZYY1)
